# Integrated stress response (ISR) signaling pathway - Shewanella mesophila
KEGG pathway smes04156
Organism: Shewanella mesophila (Prokaryotes > Bacteria > other Gammaproteobacteria > Shewanella)
Genes are placed on KEGG's reference pathway by orthology. The organism may not use every step.
Only part of this genome's gene assignments is listed here.
Class: Cellular Processes > Cell growth and death

[Genes]
- dnaK (K0I73_05215): molecular chaperone DnaK [K04043]
- groL (K0I73_02130): chaperonin GroEL [K04077; EC 5.6.1.7]
- htpG (K0I73_10645): molecular chaperone HtpG [K04079]
